Organism: Eubucco bourcierii. Proteins placed by automatic annotation (unreviewed entries).

Member: [heparan sulfate]-glucosamine N-sulfotransferase (EC 2.8.2.8). Genes: Ndst1 (EUBBOU_R00100, A0A7K8XTL7)
  alpha-D-glucosaminyl-[heparan sulfate](n) + 3'-phosphoadenylyl sulfate = N-sulfo-alpha-D-glucosaminyl-[heparan sulfate](n) + adenosine 3',5'-bisphosphate + 2 H(+) [RHEA:21980]
Member: protein xylosyltransferase (EC 2.4.2.26). Genes: Xylt1 (EUBBOU_R14217, A0A7K8XR01), Xylt2 (EUBBOU_R06847, A0A7K8Y5H3)
  L-seryl-[protein] + UDP-alpha-D-xylose = 3-O-(beta-D-xylosyl)-L-seryl-[protein] + UDP + H(+) [RHEA:50192]
Other members. Genes: Ndst4 (EUBBOU_R10899, A0A7K8XJE7), Ndst2 (EUBBOU_R09315, A0A7K8XQU8)

Pathway: heparan sulfate biosynthesis (glycan metabolism) in Eubucco bourcierii.
